Organism: Hymenobacter aquaticus. Proteins placed by automatic annotation (unreviewed entries).

Other members. Genes: E5K00_13380 (A0A4Z0PU16)

Pathway: staphyloxanthin biosynthesis (carotenoid biosynthesis) in Hymenobacter aquaticus.
